Cornified envelope formation - Xanthomonas graminis
KEGG pathway xgm04382
Organism: Xanthomonas graminis (Prokaryotes > Bacteria > other Gammaproteobacteria > Xanthomonas)
Derived from the reference map by orthology, which does not show that the pathway is active here.
Only part of this genome's gene assignments is listed here.
Class: Organismal Systems > Development and regeneration

Genes
  hutH (KFS84_08950): histidine ammonia-lyase [K01745; EC 4.3.1.3]
